Organism: Thioalkalivibrio sulfidiphilus HL-EbGr7. Proteins placed by automatic annotation (unreviewed entries).

Member: apolipoprotein N-acyltransferase (EC 2.3.1.269). Genes: lnt (Tgr7_2288, B8GV22)
  N-terminal S-1,2-diacyl-sn-glyceryl-L-cysteinyl-[lipoprotein] + a glycerophospholipid = N-acyl-S-1,2-diacyl-sn-glyceryl-L-cysteinyl-[lipoprotein] + a 2-acyl-sn-glycero-3-phospholipid + H(+) [RHEA:48228]

Pathway: lipoprotein biosynthesis (N-acyl transfer) (protein modification) in Thioalkalivibrio sulfidiphilus HL-EbGr7.
